A6J369
Organism: Rattus norvegicus (translated from human by orthology)
Evidence: text mining, prediction, high-throughput screens or automatic expansion of pathway diagrams; not curated as such by hand
Identifier: A6J369

Text-mined or predicted regulation:
1. Transcription factors without a cited paper, each regulates transcription of A6J369: A0A8I5ZMQ8 [PAZAR, DoRothEA confidence D]